Pathway: Fructose and mannose metabolism - Neisseria lactamica
KEGG pathway nla00051
Organism: Neisseria lactamica (Prokaryotes > Bacteria > Betaproteobacteria > Neisseria)
Derived from the reference map by orthology, which does not show that the pathway is active here.
Class: Metabolism > Carbohydrate metabolism

Reactions:
D-Mannose 6-phosphate <=> D-Mannose 1-phosphate (R01818, EC 5.4.2.8). Catalysed by phosphomannomutase / phosphoglucomutase: pgm (NLA_14390).
D-Fructose 1,6-bisphosphate => D-Fructose 6-phosphate. D-Fructose 1,6-bisphosphate + H2O <=> D-Fructose 6-phosphate + Orthophosphate (R00762, EC 3.1.3.11). Catalysed by fructose-1,6-bisphosphatase I: fbp (NLA_9450).
D-Fructose 1,6-bisphosphate <=> D-Glyceraldehyde 3-phosphate. D-Fructose 1,6-bisphosphate <=> Glycerone phosphate + D-Glyceraldehyde 3-phosphate (R01068, EC 4.1.2.13). Catalysed by fructose-bisphosphate aldolase, class II: fba (NLA_18140).
D-Glyceraldehyde 3-phosphate <=> Glycerone phosphate (R01015, EC 5.3.1.1). Catalysed by triosephosphate isomerase (TIM): tpi (NLA_18260).
D-Fructose 1-phosphate <=> Glycerone phosphate + D-Glyceraldehyde (R02568, EC 4.1.2.13). Catalysed by fructose-bisphosphate aldolase, class II: fba.
D-Mannose => D-Mannose 6-phosphate. Protein N(pi)-phospho-L-histidine + D-Mannose <=> Protein histidine + D-Mannose 6-phosphate (R02630, EC 2.7.1.191). Catalysed by mannose PTS system EIIA component: NLA_2790.
